Organism: Cecembia rubra. Proteins placed by automatic annotation (unreviewed entries).

Sub-pathway: 4-methyl-5-(2-phosphoethyl)-thiazole from 5-(2-hydroxyethyl)-4-methylthiazole
Step 1 of 1: hydroxyethylthiazole kinase (EC 2.7.1.50). Genes: thiM (CLV48_104194, A0A2P8E6C9)
  5-(2-hydroxyethyl)-4-methylthiazole + ATP = 4-methyl-5-(2-phosphooxyethyl)-thiazole + ADP + H(+) [RHEA:24212]

Sub-pathway: thiamine phosphate from 4-amino-2-methyl-5-diphosphomethylpyrimidine and 4-methyl-5-(2-phosphoethyl)-thiazole
Step 1 of 1: thiamine phosphate synthase (EC 2.5.1.3). Genes: thiE (CLV48_104195, A0A2P8E6C4)
  2-[(2R,5Z)-2-carboxy-4-methylthiazol-5(2H)-ylidene]ethyl phosphate + 4-amino-2-methyl-5-(diphosphooxymethyl)pyrimidine + 2 H(+) = thiamine phosphate + CO2 + diphosphate [RHEA:47844]
  2-(2-carboxy-4-methylthiazol-5-yl)ethyl phosphate + 4-amino-2-methyl-5-(diphosphooxymethyl)pyrimidine + 2 H(+) = thiamine phosphate + CO2 + diphosphate [RHEA:47848]
  4-methyl-5-(2-phosphooxyethyl)-thiazole + 4-amino-2-methyl-5-(diphosphooxymethyl)pyrimidine + H(+) = thiamine phosphate + diphosphate [RHEA:22328]

Sub-pathway: thiamine diphosphate from thiamine phosphate
Step 1 of 1: thiamine-phosphate kinase (EC 2.7.4.16). Genes: thiL (CLV48_11417, A0A2P8DVI0)
  thiamine phosphate + ATP = thiamine diphosphate + ADP [RHEA:15913]

Not placed at a step:
Member: aminopyrimidine aminohydrolase (EC 3.5.99.2). Genes: CLV48_104197 (A0A2P8E6C6)
  4-amino-5-aminomethyl-2-methylpyrimidine + H2O = 4-amino-5-hydroxymethyl-2-methylpyrimidine + NH4(+) [RHEA:31799]
  thiamine + H2O = 5-(2-hydroxyethyl)-4-methylthiazole + 4-amino-5-hydroxymethyl-2-methylpyrimidine + H(+) [RHEA:17509]

Pathway: thiamine diphosphate biosynthesis (cofactor biosynthesis) in Cecembia rubra.
